Solute transport > carrier-mediated transport > DMT superfamily > NST-TPT group > phosphometabolite transporter (KVAG)
Lotus japonicus, MapMan bin assignment (MapMan store resource 543)

Identifier: 24.2.1.1.2
Parent bin: Solute transport > carrier-mediated transport > DMT superfamily > NST-TPT group

Genes assigned to this bin (2):
- lotjagi1g1v0259700
- lotjagi1g1v0160200
